C5-Branched dibasic acid metabolism - Haloarcula taiwanensis
KEGG pathway hta00660
Organism: Haloarcula taiwanensis (Prokaryotes > Archaea > Methanobacteriota > Haloarcula)
The steps and any description are KEGG's general ones. This genome's genes are matched to them by orthology.
Class: Metabolism > Carbohydrate metabolism

## Isoleucine biosynthesis, pyruvate => 2-oxobutanoate (module M00535, complete in this genome)
(1) Pyruvate => (R)-2-Methylmalate. Acetyl-CoA + Pyruvate + H2O <=> (R)-2-Methylmalate + CoA (R07399, EC 2.3.3.21). Catalysed by (R)-citramalate synthase: BVU17_10860.
(2) (R)-2-Methylmalate <=> 2-Methylmaleate. (R)-2-Methylmalate <=> 2-Methylmaleate + H2O (R03896, EC 4.2.1.35). Catalysed by 3-isopropylmalate/(R)-2-methylmalate dehydratase large subunit: BVU17_05245; 3-isopropylmalate/(R)-2-methylmalate dehydratase small subunit: BVU17_05250.
(3) 2-Methylmaleate <=> D-erythro-3-Methylmalate. 2-Methylmaleate + H2O <=> D-erythro-3-Methylmalate (R03898, EC 4.2.1.35). Catalysed by 3-isopropylmalate/(R)-2-methylmalate dehydratase large subunit: BVU17_05245; 3-isopropylmalate/(R)-2-methylmalate dehydratase small subunit: BVU17_05250.
(4) D-erythro-3-Methylmalate <=> 2-Oxobutanoate. 2-Oxobutanoate + CO2 + NADH + H+ <=> D-erythro-3-Methylmalate + NAD+ (R00994, EC 1.1.1.85). Catalysed by 3-isopropylmalate dehydrogenase: BVU17_05265.

## Further reactions
Pyruvate => (S)-2-Acetolactate. (S)-2-Acetolactate + CO2 <=> 2 Pyruvate (R00226, EC 2.2.1.6). Catalysed by acetolactate synthase I/II/III large subunit: BVU17_04335, BVU17_05225, BVU17_15110; acetolactate synthase I/III small subunit: BVU17_05230.
L-threo-3-Methylaspartate <=> L-Glutamate (R00262, EC 5.4.99.1). Catalysed by methylaspartate mutase sigma subunit: BVU17_06515, BVU17_07795; methylaspartate mutase epsilon subunit: BVU17_06520.
Propanoyl-CoA + Glyoxylate <=> L-erythro-3-Methylmalyl-CoA (R00934, EC 4.1.3.24). Catalysed by beta-methylmalyl-CoA/(S)-malyl-CoA lyase: BVU17_06535.
L-erythro-3-Methylmalyl-CoA <=> 2-Methylfumaryl-CoA. L-erythro-3-Methylmalyl-CoA <=> 2-Methylfumaryl-CoA + H2O (R05076, EC 4.2.1.148). Catalysed by 2-methylfumaryl-CoA hydratase: BVU17_06530.
Itaconate <=> Itaconyl-CoA. ATP + Itaconate + CoA <=> ADP + Orthophosphate + Itaconyl-CoA (R02404, EC 6.2.1.5). Catalysed by succinyl-CoA synthetase alpha subunit: BVU17_05680; succinyl-CoA synthetase beta subunit: BVU17_05685.
L-threo-3-Methylaspartate => Mesaconate. L-threo-3-Methylaspartate <=> Mesaconate + Ammonia (R03696, EC 4.3.1.2). Catalysed by methylaspartate ammonia-lyase: BVU17_06525.

## Modules complete in this genome
Isoleucine biosynthesis, pyruvate => 2-oxobutanoate (M00535)
